NAD(+) biosynthesis in Circinella minor

Class: Cofactor biosynthesis. Proteins placed by automatic annotation (unreviewed entries).

Sub-pathway: nicotinate D-ribonucleotide from nicotinate
Step 1 of 1: nicotinate phosphoribosyltransferase (EC 6.3.4.21). Genes: INT45_012777 (A0A8H7RV78)
  5-phospho-alpha-D-ribose 1-diphosphate + nicotinate + ATP + H2O = nicotinate beta-D-ribonucleotide + ADP + phosphate + diphosphate [RHEA:36163]

Sub-pathway: quinolinate from L-kynurenine
Step 1 of 3: kynurenine 3-monooxygenase (EC 1.14.13.9). Genes: BNA4 (INT45_009624, A0A8H7S9P0)
  L-kynurenine + NADPH + O2 + H(+) = 3-hydroxy-L-kynurenine + NADP(+) + H2O [RHEA:20545]
Step 2 of 3: kynureninase (EC 3.7.1.3). Genes: BNA5 (INT45_006997, A0A8H7S5X2)
  3-hydroxy-L-kynurenine + H2O = 3-hydroxyanthranilate + L-alanine + H(+) [RHEA:25143]
  L-kynurenine + H2O = anthranilate + L-alanine + H(+) [RHEA:16813]
Step 3 of 3: 3-hydroxyanthranilate 3,4-dioxygenase (EC 1.13.11.6). Genes: BNA1 (INT45_005047, A0A8H7SE00)
  3-hydroxyanthranilate + O2 = (2Z,4Z)-2-amino-3-carboxymuconate 6-semialdehyde [RHEA:17953]

Sub-pathway: nicotinate D-ribonucleotide from quinolinate
Step 1 of 1: nicotinate-nucleotide diphosphorylase (carboxylating) (EC 2.4.2.19). Genes: INT45_011581 (A0A8H7VJ55)
  nicotinate beta-D-ribonucleotide + CO2 + diphosphate = quinolinate + 5-phospho-alpha-D-ribose 1-diphosphate + 2 H(+) [RHEA:12733]

Sub-pathway: deamido-NAD(+) from nicotinate D-ribonucleotide
Step 1 of 1: nicotinate-nucleotide adenylyltransferase (EC 2.7.7.18); nicotinamide-nucleotide adenylyltransferase (EC 2.7.7.1). Genes: INT45_010475 (A0A8H7S3D5), INT45_012408 (A0A8H7VJN1)
  nicotinate beta-D-ribonucleotide + ATP + H(+) = deamido-NAD(+) + diphosphate [RHEA:22860]
  beta-nicotinamide D-ribonucleotide + ATP + H(+) = diphosphate + NAD(+) [RHEA:21360]

Sub-pathway: NAD(+) from deamido-NAD(+) (L-Gln route)
Step 1 of 1: NAD(+) synthase (glutamine-hydrolyzing) (EC 6.3.5.1). Genes: INT45_011092 (A0A8H7SGU6)
  deamido-NAD(+) + L-glutamine + ATP + H2O = L-glutamate + AMP + diphosphate + NAD(+) + H(+) [RHEA:24384]
